Pathway: Biosynthesis of unsaturated fatty acids - Diospyros lotus (date-plum)
KEGG pathway dlt01040
Organism: Diospyros lotus (date-plum) (Eukaryotes > Plants > Eudicots > Ebony family)
Projected from a reference pathway through KEGG orthologs, so not all of it need apply to this organism.
Only part of this genome's gene assignments is listed here.
Class: Metabolism > Lipid metabolism

## beta-Oxidation, peroxisome, VLCFA (module M00861, partly present)
1) (6Z,9Z,12Z,15Z,18Z,21Z)-Tetracosahexaenoyl-CoA => (2E,6Z,9Z,12Z,15Z,18Z,21Z)-Tetracosaheptaenoyl-CoA. (6Z,9Z,12Z,15Z,18Z,21Z)-Tetracosahexaenoyl-CoA + Oxygen <=> (2E,6Z,9Z,12Z,15Z,18Z,21Z)-Tetracosaheptaenoyl-CoA + Hydrogen peroxide (R07934, EC 1.3.3.6). Catalysed by acyl-CoA oxidase: 127803395, 127811546.
2) (2E,6Z,9Z,12Z,15Z,18Z,21Z)-Tetracosaheptaenoyl-CoA => (3R,6Z,9Z,12Z,15Z,18Z,21Z)-3-Hydroxytetracosahexaenoyl-CoA. Reaction R07935.
3) (3R,6Z,9Z,12Z,15Z,18Z,21Z)-3-Hydroxytetracosahexaenoyl-CoA => (6Z,9Z,12Z,15Z,18Z,21Z)-3-Oxotetracosahexaenoyl-CoA. Reaction R07936.
4) (6Z,9Z,12Z,15Z,18Z,21Z)-3-Oxotetracosahexaenoyl-CoA => (4Z,7Z,10Z,13Z,16Z,19Z)-Docosahexaenoyl-CoA. (4Z,7Z,10Z,13Z,16Z,19Z)-Docosahexaenoyl-CoA + Acetyl-CoA <=> CoA + (6Z,9Z,12Z,15Z,18Z,21Z)-3-Oxotetracosahexaenoyl-CoA (R07937, EC 2.3.1.16). Catalysed by acetyl-CoA acyltransferase 1: 127800106.
5) New starting compound: (6Z,9Z,12Z,15Z,18Z)-Tetracosapentaenoyl-CoA => (2E,6Z,9Z,12Z,15Z,18Z)-Tetracosahexaenoyl-CoA. (6Z,9Z,12Z,15Z,18Z)-Tetracosapentaenoyl-CoA + Oxygen <=> (2E,6Z,9Z,12Z,15Z,18Z)-Tetracosahexaenoyl-CoA + Hydrogen peroxide (R07950, EC 1.3.3.6). Catalysed by acyl-CoA oxidase: 127803395, 127811546.
6) (2E,6Z,9Z,12Z,15Z,18Z)-Tetracosahexaenoyl-CoA => (3R,6Z,9Z,12Z,15Z,18Z)-3-Hydroxytetracosapentaenoyl-CoA. Reaction R07951.
7) (3R,6Z,9Z,12Z,15Z,18Z)-3-Hydroxytetracosapentaenoyl-CoA => (6Z,9Z,12Z,15Z,18Z)-3-Oxotetracosapentaenoyl-CoA. Reaction R07952.
8) (6Z,9Z,12Z,15Z,18Z)-3-Oxotetracosapentaenoyl-CoA => (4Z,7Z,10Z,13Z,16Z)-Docosapentaenoyl-CoA. (4Z,7Z,10Z,13Z,16Z)-Docosapentaenoyl-CoA + Acetyl-CoA <=> CoA + (6Z,9Z,12Z,15Z,18Z)-3-Oxotetracosapentaenoyl-CoA (R07953, EC 2.3.1.16). Catalysed by acetyl-CoA acyltransferase 1: 127800106.

## Further reactions
3-Hydroxyoctadecanoyl-CoA => (2E)-Octadecenoyl-CoA. 3-Hydroxyoctadecanoyl-CoA <=> (2E)-Octadecenoyl-CoA + H2O (R07760, EC 4.2.1.134). Catalysed by very-long-chain (3R)-3-hydroxyacyl-CoA dehydratase: 127796281.
NADPH + H+ + (2E)-Octadecenoyl-CoA => Stearoyl-CoA. (2E)-Octadecenoyl-CoA + NADPH + H+ <=> Stearoyl-CoA + NADP+ (R07761, EC 1.3.1.93). Catalysed by very-long-chain enoyl-CoA reductase: 127810506.
